Nucleotide interconversion in Methanosphaera stadtmanae DSM 3091
Subsystem of AGORA2 Methanosphaera stadtmanae DSM 3091, a genome-scale metabolic model of Methanosphaera stadtmanae DSM 3091, version 2.01. It holds 39 reactions and 17 genes.
Reactions are grouped by the subsystem they have in other AGORA2 strains.

- Adenine + H2O + H+ -> Hypoxanthine + Ammonium in the cytoplasm. adenine deaminase (EC 3.5.4.2), encoded by g.948.peg.958. Rhea 23691; KEGG R01244; MetaNetX MNXR95443.
- AMP + ATP <-> 2 ADP in the cytoplasm. Adenylate Kinase (EC 2.7.4.3), encoded by 339860.6.848_18.peg. Rhea 12976; KEGG R00127; MetaNetX MNXR95450.
- AMP + GTP <-> ADP + GDP in the cytoplasm. Adentylate Kinase (GTP) (EC 2.7.4.10, 2.7.4.4), encoded by 339860.6.848_18.peg. MetaNetX MNXR95452.
- ATP -> 3,5-cyclic AMP(1-) + Diphosphate in the cytoplasm. Adenylate Cyclase (EC 4.6.1.1), encoded by g.948.peg.839. Rhea 15392; KEGG R00089; MetaNetX MNXR95444.
- ADPribose + H2O -> AMP + 2 H+ + alpha-D-Ribose 5-phosphate in the cytoplasm. ADPribose Diphosphatase (EC 3.6.1.13), encoded by g.948.peg.325. MetaNetX MNXR95480.
- L-aspartate + GTP + IMP -> N6-(1,2-Dicarboxyethyl)-AMP + GDP + 2 H+ + phosphate in the cytoplasm. Adenylosuccinate Synthase (EC 6.3.4.4), encoded by 339860.6.945.peg. Rhea 15756; KEGG R01135; MetaNetX MNXR95495.
- H2O + adenosine 3,5-bismonophosphate(4-) -> AMP + phosphate in the cytoplasm. 3, 5-Bisphosphate Nucleotidase (EC 3.1.3.7, 3.1.3.97), no gene assigned. Rhea 10043; KEGG R00188; MetaNetX MNXR96321.
- ATP + CMP <-> ADP + CDP in the cytoplasm. Cytidylate Kinase (CMP) (EC 2.7.4.14, 2.7.4.25), encoded by g.948.peg.1272. Rhea 11603; KEGG R00512; MetaNetX MNXR97047.
- AMP + CTP <-> ADP + CDP in the cytoplasm. adenylate kinase (CTP), encoded by 339860.6.848_18.peg.
- ATP + CDP <-> ADP + CTP in the cytoplasm. Nucleoside-Diphosphate Kinase (ATP:CDP) (EC 2.7.4.6), encoded by g.948.peg.1118. Rhea 25240; KEGG R00570; MetaNetX MNXR101936.
- CTP + H2O + H+ -> Ammonium + UTP in the cytoplasm. dCTP deaminase (EC 3.5.4.13), encoded by g.948.peg.455 or g.948.peg.1406. MetaNetX MNXR82167.
- ATP + Ammonium + UTP -> ADP + CTP + 2 H+ + phosphate in the cytoplasm. CTP Synthase (NH3) (EC 6.3.4.2), encoded by g.948.peg.678. Rhea 16600; KEGG R00571; MetaNetX MNXR96944.
- CTP + Reduced thioredoxin -> dCTP + H2O + Oxidized thioredoxin in the cytoplasm. ribonucleoside-triphosphate reductase (CTP) (EC 1.17.4.2), encoded by g.948.peg.813. KEGG R02022; MetaNetX MNXR104076.
- AMP + dCTP <-> ADP + dCDP in the cytoplasm. adenylate kinase (dCTP), encoded by 339860.6.848_18.peg.
- ATP + dCMP <-> ADP + dCDP in the cytoplasm. Cytidylate Kinase (dCMP) (EC 2.7.4.13, 2.7.4.14, 2.7.4.25), encoded by g.948.peg.1272. Rhea 25097; KEGG R01665; MetaNetX MNXR97053.
- ATP + dCDP <-> ADP + dCTP in the cytoplasm. Nucleoside-Diphosphate Kinase (ATP:dCDP) (EC 2.7.4.6), encoded by g.948.peg.1118. Rhea 27681; KEGG R02326; MetaNetX MNXR101939.
- dCTP + H2O + H+ -> dUTP + Ammonium in the cytoplasm. dCTP deaminase (EC 3.5.4.13), encoded by g.948.peg.455 or g.948.peg.1406. Rhea 22683; KEGG R02325; MetaNetX MNXR97201.
- AMP + dUTP <-> ADP + dUDP in the cytoplasm. adenylate kinase (dUTP), encoded by 339860.6.848_18.peg.
- ATP + dUDP <-> ADP + dUTP in the cytoplasm. Nucleoside-Diphosphate Kinase (ATP:dUDP) (EC 2.7.4.6), encoded by g.948.peg.1118. Rhea 28585; KEGG R02331; MetaNetX MNXR101938.
- ATP + UDP <-> ADP + UTP in the cytoplasm. Nucleoside-Diphosphate Kinase (ATP:UDP) (EC 2.7.4.6), encoded by 339860.6.611_16.peg. Rhea 25101; KEGG R00156; MetaNetX MNXR101935.
- Reduced thioredoxin + UTP -> dUTP + H2O + Oxidized thioredoxin in the cytoplasm. ribonucleoside-triphosphate reductase (UTP) (EC 1.17.4.2), encoded by g.948.peg.813. KEGG R02023; MetaNetX MNXR104079.
- AMP + UTP <-> ADP + UDP in the cytoplasm. Uridine triphosphate:AMP phosphotransferase (EC 2.7.4.10), encoded by 339860.6.848_18.peg. MetaNetX MNXR73615.
- ATP + dTMP -> ADP + dTDP in the cytoplasm. DTMP Kinase (EC 2.7.4.12, 2.7.4.13, 2.7.4.9), encoded by g.948.peg.796. Rhea 13520; KEGG R02094; MetaNetX MNXR97804.
- AMP + dTTP <-> ADP + dTDP in the cytoplasm. adenylate kinase (dTTP), encoded by 339860.6.848_18.peg.
- ATP + dTDP <-> ADP + dTTP in the cytoplasm. Nucleoside-Diphosphate Kinase (ATP:dTDP) (EC 2.7.4.6), encoded by g.948.peg.1118. Rhea 27685; KEGG R02093; MetaNetX MNXR101937.
- ATP + Guanosine -> ADP + GMP + H+ in the cytoplasm. guanosine kinase (EC 2.7.1.73), encoded by g.948.peg.683. MetaNetX MNXR2817.
- dATP + GMP <-> dADP + GDP in the cytoplasm. guanylate kinase (GMPdATP) (EC 2.7.4.8), no gene assigned. MetaNetX MNXR69139.
- AMP + dATP <-> ADP + dADP in the cytoplasm. adenylate kinase (dATP), encoded by 339860.6.848_18.peg.
- ATP + dADP <-> ADP + dATP in the cytoplasm. Nucleoside-Diphosphate Kinase (ATP:dADP) (EC 2.7.4.6), encoded by g.948.peg.1118. Rhea 27677; KEGG R01137; MetaNetX MNXR101940.
- H2O + IMP + NAD+ -> H+ + NADH + Xanthosine 5-phosphate in the cytoplasm. IMP Dehydrogenase (EC 1.1.1.205), encoded by 339860.6.1257_21.peg. Rhea 11711; KEGG R01130; MetaNetX MNXR100830.
- ATP + L-glutamine + H2O + Xanthosine 5-phosphate -> AMP + L-glutamate + GMP + 2 H+ + Diphosphate in the cytoplasm. GMP Synthase (EC 6.3.5.2), encoded by 339860.6.415_17.peg. Rhea 11683; KEGG R01231; MetaNetX MNXR100384.
- ATP + GDP <-> ADP + GTP in the cytoplasm. Nucleoside-Diphosphate Kinase (ATP:GDP) (EC 2.7.4.6), encoded by g.948.peg.1118. Rhea 27689; KEGG R00330; MetaNetX MNXR96119.
- ATP + Reduced thioredoxin -> dATP + H2O + Oxidized thioredoxin in the cytoplasm. ribonucleoside-triphosphate reductase (ATP) (EC 1.17.4.2), encoded by g.948.peg.813. KEGG R02014; MetaNetX MNXR104070.
- GTP + Reduced thioredoxin -> dGTP + H2O + Oxidized thioredoxin in the cytoplasm. ribonucleoside-triphosphate reductase (GTP) (EC 1.17.4.2), encoded by g.948.peg.813. KEGG R02020; MetaNetX MNXR104073.
- AMP + dGTP <-> ADP + dGDP in the cytoplasm. adenylate kinase (dGTP), encoded by 339860.6.848_18.peg.
- ATP + dGDP <-> ADP + dGTP in the cytoplasm. Nucleoside-Diphosphate Kinase (ATP:dGDP) (EC 2.7.4.6), encoded by g.948.peg.1118. Rhea 27693; KEGG R01857; MetaNetX MNXR96118.
- ATP + UMP -> ADP + UDP in the cytoplasm. uridylate kinase (UMP) (EC 2.7.4.22), encoded by g.948.peg.326.
- Cytidine + ITP(3-) -> CMP + H+ + IDP(3-) in the cytoplasm. ITPcytidine 5-phosphotransferase (EC 2.7.4.14), encoded by g.948.peg.1272. MetaNetX MNXR73711.
- ATP + IDP(3-) <-> ADP + ITP(3-) in the cytoplasm. Nucleoside-Diphosphate Kinase (ATP:IDP) (EC 2.7.4.6), encoded by g.948.peg.1118. Rhea 30350; KEGG R00722; MetaNetX MNXR101941.

Genes: g.948.peg.958, 339860.6.848_18.peg, g.948.peg.839, g.948.peg.325, 339860.6.945.peg, g.948.peg.678, g.948.peg.1272, g.948.peg.455, g.948.peg.1406, g.948.peg.796, 339860.6.415_17.peg, g.948.peg.683, 339860.6.1257_21.peg, g.948.peg.1118, 339860.6.611_16.peg, g.948.peg.813, g.948.peg.326